16bestgem Ectocarpus fasciculatus MALE: pyridoxal 5'-phosphate salvage I
Organism: Ectocarpus fasciculatus
6 reactions and 8 genes.

1. ATP:pyridoxal 5'-phosphotransferase (PNKIN-RXN)
   ATP + pyridoxine → H+ + ADP + pyridoxine 5'-phosphate  (cytosol)
   Genes: E_fasciculatus_M_contig24_7967_1

2. Pyridoxine 5-phosphate:oxygen oxidoreductase (deaminating) (PNPOXI-RXN)
   dioxygen + pyridoxine 5'-phosphate → hydrogen peroxide + pyridoxal 5'-phosphate  (cytosol)
   Genes: (E_fasciculatus_M_contig53_14463_1) or (E_fasciculatus_M_contig19_5810_1) or (E_fasciculatus_M_contig46_13425_1) or (E_fasciculatus_M_contig36_11518_1) or (E_fasciculatus_M_contig19_5810_1 and E_fasciculatus_M_contig53_14463_1) or (E_fasciculatus_M_contig129_2571_1)

3. ATP:pyridoxal 5'-phosphotransferase (PYRAMKIN-RXN)
   ATP + pyridoxamine → H+ + ADP + pyridoxamine 5'-phosphate  (cytosol)
   Genes: E_fasciculatus_M_contig24_7967_1

4. Pyridoxamine-5'-phosphate:oxygen oxidoreductase (deaminating) (PMPOXI-RXN)
   dioxygen + H2O + pyridoxamine 5'-phosphate → pyridoxal 5'-phosphate + ammonium + hydrogen peroxide  (cytosol)
   Genes: (E_fasciculatus_M_contig53_14463_1) or (E_fasciculatus_M_contig46_13425_1) or (E_fasciculatus_M_contig19_5810_1) or (E_fasciculatus_M_contig36_11518_1) or (E_fasciculatus_M_contig19_5810_1 and E_fasciculatus_M_contig53_14463_1) or (E_fasciculatus_M_contig129_2571_1)

5. Pyridoxine:NADP+ 4-oxidoreductase (PYRIDOXINE-4-DEHYDROGENASE-RXN)
   NADP+ + pyridoxine ⇌ H+ + NADPH + pyridoxal  (cytosol)
   Genes: (E_fasciculatus_M_contig18_5341_1) or (E_fasciculatus_M_contig15_3880_1)

6. ATP:pyridoxal 5'-phosphotransferase (PYRIDOXKIN-RXN)
   pyridoxal + ATP → pyridoxal 5'-phosphate + H+ + ADP  (cytosol)
   Genes: E_fasciculatus_M_contig24_7967_1

Genes: E_fasciculatus_M_contig53_14463_1, E_fasciculatus_M_contig46_13425_1, E_fasciculatus_M_contig19_5810_1, E_fasciculatus_M_contig36_11518_1, E_fasciculatus_M_contig129_2571_1, E_fasciculatus_M_contig24_7967_1, E_fasciculatus_M_contig18_5341_1, E_fasciculatus_M_contig15_3880_1